Organism: Brassica rapa
Source: MapMan bin assignment (PLAZA 5.0)

Genes assigned to this bin (6):
BraA03t12470Z, BraA02t05311Z, BraSC246t45834Z, BraA10t44359Z, BraA05t23134Z, BraA03t10085Z

MapMan bin: Protein biosynthesis > ribosome biogenesis > small ribosomal subunit (SSU) > SSU proteome > component RPS7
Identifier: 17.1.3.1.8
Parent bin: Protein biosynthesis > ribosome biogenesis > small ribosomal subunit (SSU) > SSU proteome
